A KEGG organism pathway
Organism: Nitrospira japonica (Prokaryotes > Bacteria > Nitrospirota > Nitrospira)
Genes are placed on KEGG's reference pathway by orthology. The organism may not use every step.

Reactions
- D-Glucose 1-phosphate => dTDP-glucose. dTTP + D-Glucose 1-phosphate <=> Diphosphate + dTDP-glucose (R02328, EC 2.7.7.24). Catalysed by glucose-1-phosphate thymidylyltransferase: rffH (NSJP_4125).
- dTDP-glucose => dTDP-4-oxo-6-deoxy-D-glucose. dTDP-glucose <=> dTDP-4-oxo-6-deoxy-D-glucose + H2O (R06513, EC 4.2.1.46). Catalysed by dTDP-glucose 4,6-dehydratase: rmlB (NSJP_4124), NSJP_4038, NSJP_2205.

Compounds on the reference map, across all species
D-Glucose 1-phosphate; dTDP-glucose; dTDP-4-amino-4,6-dideoxy-D-glucose; Acarbose; dTDP-4-oxo-6-deoxy-D-glucose; Validamycin A; 2-epi-5-epi-Valiolone; 2-epi-5-epi-Valiolone 7-phosphate; 5-epi-Valiolone 7-phosphate; 5-epi-Valiolone; 2-Keto-5-epi-valiolone; Valienone; Valienone 7-phosphate; Salbostatin; Cetoniacytone A; Validoxylamine A; alpha-D-Sedoheptulopyranose 7-phosphate; Acarbose 7IV-phosphate; 5-epi-Valiolol 7-phosphate; 1-epi-Valienol 7-phosphate; 1,7-Diphospho-1-epi-valienol; NDP-1-epi-valienol 7-phosphate; dTDP-acarviose-7-phosphate; 1-epi-Valienol 1-phosphate; NDP-1-epi-valienol; Salbostatin 6'-phosphate; Validamine 7-phosphate; Validone 7-phosphate; Validoxylamine A 7'-phosphate; 2-Amino-5-epi-valiolone; 2-Aminovalienone; Cetoniacytone B; Validamycin B; Valienol 1-phosphate; GDP-valienol; Valienol 7-phosphate

Name of this pathway: Acarbose and validamycin biosynthesis - Nitrospira japonica
KEGG pathway nja00525
Class: Metabolism > Biosynthesis of other secondary metabolites

Related pathways
- Pentose phosphate pathway; Amino sugar and nucleotide sugar metabolism
